Vesicle trafficking > ER export trafficking > protein cargo receptor activities > P24 GPI-anchor protein cargo receptor complex
Oryza sativa ssp. japonica, MapMan bin assignment (PLAZA 5.0)

Identifier: 22.1.2.1
Parent bin: Vesicle trafficking > ER export trafficking > protein cargo receptor activities
Child terms with annotated genes: Vesicle trafficking > ER export trafficking > protein cargo receptor activities > P24 GPI-anchor protein cargo receptor complex > component p24-beta (3); Vesicle trafficking > ER export trafficking > protein cargo receptor activities > P24 GPI-anchor protein cargo receptor complex > component p24-delta (6)

Vesicle trafficking > ER export trafficking > protein cargo receptor activities > P24 GPI-anchor protein cargo receptor complex > component p24-beta (3):
- LOC4347521 (transmembrane emp24 domain-containing protein p24beta2)
- LOC4346143 (transmembrane emp24 domain-containing protein p24beta2)
- LOC4334079 (transmembrane emp24 domain-containing protein p24beta3)

Vesicle trafficking > ER export trafficking > protein cargo receptor activities > P24 GPI-anchor protein cargo receptor complex > component p24-delta (6):
LOC4340456, LOC4332955, LOC4347237, LOC4344005, LOC4330850, LOC107277290
